Chitin degradation in Enterobacter genomosp. O

Class: Glycan degradation. Proteins placed by automatic annotation (unreviewed entries).

Member: chitin disaccharide deacetylase (EC 3.5.1.105). Genes: chbG (AWI28_21895, A0A0X4EH92)
  N,N'-diacetylchitobiose + H2O = N-acetyl-beta-D-glucosaminyl-(1->4)-D-glucosamine + acetate [RHEA:27469]
  diacetylchitobiose-6'-phosphate + H2O = N'-monoacetylchitobiose-6'-phosphate + acetate [RHEA:35083]
